Pentose phosphate pathway in Cupidesulfovibrio liaohensis KPS

Genome GCF_031326125.1 (Thermodesulfobacteriota); 5 of 8 orthologous groups present.

- Pgl, 6-phosphogluconolactonase (COG0363; EC 3.1.1.31): KPS_RS18170 (WP_309541497.1, 245 aa)
  6-phospho-D-glucono-1,5-lactone + H2O = 6-phospho-D-gluconate + H(+)
- Rpe, Ribulose-5-phosphate 3-epimerase (COG0036; EC 5.1.3.1): KPS_RS05865 (WP_309542454.1, 219 aa)
  D-ribulose 5-phosphate = D-xylulose 5-phosphate
- RpiB, Ribose 5-phosphate isomerase B (COG0698; EC 5.3.1.6): KPS_RS02985 (WP_309543043.1, 150 aa)
  aldehydo-D-ribose 5-phosphate = D-ribulose 5-phosphate
- TktA, Transketolase (COG0021; EC 2.2.1.1): KPS_RS05860 (WP_309542453.1, 664 aa)
  D-sedoheptulose 7-phosphate + D-glyceraldehyde 3-phosphate = aldehydo-D-ribose 5-phosphate + D-xylulose 5-phosphate
- TalB, Transaldolase (COG0176; EC 2.2.1.2): KPS_RS02330 (WP_309541873.1, 217 aa)
  D-sedoheptulose 7-phosphate + D-glyceraldehyde 3-phosphate = D-erythrose 4-phosphate + beta-D-fructose 6-phosphate
Not found in this genome: Zwf (COG0364), Gnd (COG0362), RpiA (COG0120)
